L-valine biosynthesis in Natrarchaeobaculum aegyptiacum

Class: Amino-acid biosynthesis. Proteins placed by automatic annotation (unreviewed entries).

Sub-pathway: L-valine from pyruvate
Step 1 of 4: acetolactate synthase (EC 2.2.1.6). Genes: B1756_01905 (A0A2Z2HPX8)
  2 pyruvate + H(+) = (2S)-2-acetolactate + CO2 [RHEA:25249]
Step 2 of 4: ketol-acid reductoisomerase (NADP(+)) (EC 1.1.1.86); ketol-acid reductoisomerase [NAD(P)(+)] (EC 1.1.1.383); ketol-acid reductoisomerase (NAD(+)) (EC 1.1.1.382). Genes: ilvC (B1756_01915, A0A2Z2HRG3)
  (2R)-2,3-dihydroxy-3-methylbutanoate + NADP(+) = (2S)-2-acetolactate + NADPH + H(+) [RHEA:22068]
  (2R,3R)-2,3-dihydroxy-3-methylpentanoate + NADP(+) = (S)-2-ethyl-2-hydroxy-3-oxobutanoate + NADPH + H(+) [RHEA:13493]
  (2R)-2,3-dihydroxy-3-methylbutanoate + NAD(+) = (2S)-2-acetolactate + NADH + H(+) [RHEA:30627]
Step 3 of 4: dihydroxy-acid dehydratase (EC 4.2.1.9). Genes: ilvD (B1756_01565, A0A2Z2HPS4)
  (2R,3R)-2,3-dihydroxy-3-methylpentanoate = (S)-3-methyl-2-oxopentanoate + H2O [RHEA:27694]
  (2R)-2,3-dihydroxy-3-methylbutanoate = 3-methyl-2-oxobutanoate + H2O [RHEA:24809]
Step 4 of 4: branched-chain-amino-acid transaminase (EC 2.6.1.42). Genes: ilvE (B1756_13195, A0A2Z2HTL7)
  L-isoleucine + 2-oxoglutarate = (S)-3-methyl-2-oxopentanoate + L-glutamate [RHEA:24801]
  L-valine + 2-oxoglutarate = 3-methyl-2-oxobutanoate + L-glutamate [RHEA:24813]
  L-leucine + 2-oxoglutarate = 4-methyl-2-oxopentanoate + L-glutamate [RHEA:18321]

Not placed at a step:
Other members. Genes: B1756_01910 (A0A2Z2HUD2)
